Inorganic Ion Transport and Metabolism in Salinarimonas rosea DSM 21201
Subsystem of EMBL GEMs Salinarimonas rosea DSM 21201, a genome-scale metabolic model of Salinarimonas rosea DSM 21201. It holds 44 reactions and 31 genes.
The model file names no subsystems; reactions are grouped by the subsystem or pathway that their identifiers have in BiGG, VMH, KEGG or MetaCyc, so a group may be only a fragment of its pathway.

reaction | equation | compartment | EC | gene rule | PMID
Calcium / sodium antiporter (1:1) | Calcium [cytosol] + Sodium [periplasm] <=> Sodium [cytosol] + Calcium [periplasm] | several | - | WP_029031721.1 or WP_084327239.1 | -
Chloride transport out via proton antiport (2:1) (periplasm) | H+ [cytosol] + 2 Chloride [periplasm] => 2 Chloride [cytosol] + H+ [periplasm] | several | - | - | -
FMNH2-dependent monooxygenase | Reduced FMN + Isethionic acid + O2 => FMN + Glycolaldehyde + H+ + H2O + Sulfite | cytosol | 1.14.14.5 | WP_052341210.1 | -
FMNH2-dependent monooxygenase (methanesulfonate) | Reduced FMN + Methanesulfonate + O2 => Formaldehyde + FMN + H+ + H2O + Sulfite | cytosol | 1.14.14.5 | WP_052341210.1 | -
FMNH2-dependent monooxygenase (ethanesulfonate) | Ethanesulfonate + Reduced FMN + O2 => Acetaldehyde + FMN + H+ + H2O + Sulfite | cytosol | - | WP_052341210.1 | -
FMNH2-dependent monooxygenase (butanesulfonate) | Butanesulfonate + Reduced FMN + O2 => Butanal + FMN + H+ + H2O + Sulfite | cytosol | 1.14.14.5 | WP_052341210.1 | -
Iron (III) transport via ABC system (periplasm to cytoplasm) | ATP [cytosol] + H2O [cytosol] + Fe3+ [periplasm] => ADP [cytosol] + Fe3+ [cytosol] + H+ [cytosol] + Phosphate [cytosol] | several | 3.6.3.30 | WP_052341877.1 and WP_084327317.1 and WP_084327702.1 | -
Fe-enterobactin transport via ABC system (periplasm) | ATP [cytosol] + H2O [cytosol] + Fe-enterobactin [periplasm] => ADP [cytosol] + Fe-enterobactin [cytosol] + H+ [cytosol] + Phosphate [cytosol] | several | 3.6.3.34 | - | -
Fe-enterobactin reduction (Fe(III)-unloading) | FADH2 + 2 Fe-enterobactin => 2 Enterochelin + FAD + 2 Fe2+ + 2 H+ | cytosol | - | - | -
Iron (Fe+2) transport out via proton antiport (periplasm) | Fe2+ [cytosol] + H+ [periplasm] => H+ [cytosol] + Fe2+ [periplasm] | several | - | WP_043540045.1 | -
Iron (II) transport via ABC system (periplasm) | ATP [cytosol] + H2O [cytosol] + Fe2+ [periplasm] => ADP [cytosol] + Fe2+ [cytosol] + H+ [cytosol] + Phosphate [cytosol] | several | - | WP_029030679.1 | -
Iron (+2) transport in via permease (no H+) | Fe2+ [periplasm] => Fe2+ [cytosol] | several | - | WP_029032452.1 | -
Enterochelin transport (secretion periplasm) | Enterochelin [periplasm] + H+ [periplasm] => H+ [cytosol] + Enterochelin [extracellular space] | several | - | WP_029031535.1 | -
Mercury (Hg+2) ABC transporter (periplasm) | ATP [cytosol] + H2O [cytosol] + Hg2+ [cytosol] => ADP [cytosol] + H+ [cytosol] + Phosphate [cytosol] + Hg2+ [periplasm] | several | - | WP_029032221.1 | -
Mercury (Hg+2) transport out via proton antiport (periplasm) | Hg2+ [cytosol] + H+ [periplasm] => H+ [cytosol] + Hg2+ [periplasm] | several | - | WP_043540045.1 | -
Magnesium (+2) transport in via diffusion | Magnesium [periplasm] => Magnesium [cytosol] | several | - | WP_029031089.1 | -
Magnesium (Mg+2) ABC transporter (ubtake, periplasm) | ATP [cytosol] + H2O [cytosol] + Magnesium [periplasm] => ADP [cytosol] + H+ [cytosol] + Magnesium [cytosol] + Phosphate [cytosol] | several | 3.6.3.2 | WP_029029769.1 | -
Molybdate transport via ABC system (periplasm) | ATP [cytosol] + H2O [cytosol] + Molybdate [periplasm] => ADP [cytosol] + H+ [cytosol] + Molybdate [cytosol] + Phosphate [cytosol] | several | 3.6.3.29 | WP_029029326.1 and WP_052340800.1 and WP_052340801.1 | -
Sodium transport out via proton antiport (cytoplasm to periplasm) | Sodium [cytosol] + H+ [periplasm] => H+ [cytosol] + Sodium [periplasm] | several | - | WP_029030257.1 or WP_029030326.1 or WP_029030549.1 or WP_029032830.1 or WP_084327538.1 or WP_084327641.1 | -
Ammonia reversible transport (periplasm) | Ammonium [periplasm] <=> Ammonium [cytosol] | several | - | none (spontaneous) | -
Nitrate transport in via nitrite antiport (periplasm) | Nitrite [cytosol] + Nitrate [periplasm] => Nitrate [cytosol] + Nitrite [periplasm] | several | - | WP_052341551.1 | -
Salmochelin S4 Fe III transport via ABC system periplasm | ATP [cytosol] + H2O [cytosol] + Salmochelin-S4-Fe-III [periplasm] => ADP [cytosol] + H+ [cytosol] + Phosphate [cytosol] + Salmochelin-S4-Fe-III [cytosol] | several | - | - | -
Salmochelin S4 Fe III reduction Fe III unloading | FADH2 + 2 Salmochelin-S4-Fe-III => FAD + 2 Fe2+ + 2 H+ + 2 Salmochelin-S4 | cytosol | - | - | -
Salmochelin S4 transport secretion periplasm | H+ [periplasm] + Salmochelin-S4 [periplasm] => H+ [cytosol] + Salmochelin-S4 [extracellular space] | several | - | - | -
Sulfate transport in via proton symport (periplasm to cytoplasm) | H+ [periplasm] + Sulfate [periplasm] => H+ [cytosol] + Sulfate [cytosol] | several | - | WP_029031344.1 | -
Sulfate transport via ABC system (periplasm) | ATP [cytosol] + H2O [cytosol] + Sulfate [periplasm] => ADP [cytosol] + H+ [cytosol] + Phosphate [cytosol] + Sulfate [cytosol] | several | 3.6.3.25 | WP_029029326.1 and WP_052340800.1 and WP_052340801.1 | -
Cadmium (Cd+2) ABC transporter (periplasm) | ATP [cytosol] + Cadmium [cytosol] + H2O [cytosol] => ADP [cytosol] + H+ [cytosol] + Phosphate [cytosol] + Cadmium [periplasm] | several | 3.6.3.46 | WP_029032221.1 | -
Cadmium (+2) transport in via permease (no H+) | Cadmium [periplasm] => Cadmium [cytosol] | several | - | WP_029032452.1 | -
Cadmium (Cd+2) transport out via proton antiport (periplasm) | Cadmium [cytosol] + H+ [periplasm] => H+ [cytosol] + Cadmium [periplasm] | several | - | WP_043540045.1 or WP_052341213.1 | -
Cobalt (Co+2) ABC transporter (periplasm) | ATP [cytosol] + Co2+ [cytosol] + H2O [cytosol] => ADP [cytosol] + H+ [cytosol] + Phosphate [cytosol] + Co2+ [periplasm] | several | - | WP_029032221.1 | -
Cobalt transport in via permease (no H+) | Co2+ [periplasm] => Co2+ [cytosol] | several | - | WP_029031089.1 or WP_029032452.1 | -
Cobalt (Co+2) transport out via proton antiport (periplasm) | Co2+ [cytosol] + H+ [periplasm] => H+ [cytosol] + Co2+ [periplasm] | several | - | WP_043540045.1 or WP_052341213.1 | -
Copper (Cu+2) ABC transporter (periplasm) | ATP [cytosol] + Cu2+ [cytosol] + H2O [cytosol] => ADP [cytosol] + H+ [cytosol] + Phosphate [cytosol] + Cu2+ [periplasm] | several | 3.6.3.4 | WP_029032221.1 | -
Copper transport in via permease (no H+) | Cu2+ [periplasm] => Cu2+ [cytosol] | several | - | WP_029032452.1 | -
Potassium transport in via proton symport (periplasm) | H+ [periplasm] + Potassium [periplasm] => H+ [cytosol] + Potassium [cytosol] | several | - | WP_029030634.1 or WP_052341304.1 or (WP_052341304.1 and WP_052341305.1) | -
Potassium transport out via proton antiport (periplasm) | Potassium [cytosol] + H+ [periplasm] => H+ [cytosol] + Potassium [periplasm] | several | - | WP_029030326.1 or WP_029030549.1 or WP_029031917.1 or WP_029032830.1 or WP_043540329.1 | -
Manganese (Mn+2) transport out via proton antiport (periplasm) | Mn2+ [cytosol] + H+ [periplasm] => H+ [cytosol] + Mn2+ [periplasm] | several | - | WP_043540045.1 or WP_052341213.1 | -
Manganese transport in via permease (no H+) | Mn2+ [periplasm] => Mn2+ [cytosol] | several | - | WP_029032452.1 | -
Nickle (Ni+2) ABC transporter (periplasm) | ATP [cytosol] + H2O [cytosol] + Nickel [cytosol] => ADP [cytosol] + H+ [cytosol] + Phosphate [cytosol] + Nickel [periplasm] | several | 3.6.3.24 | WP_029032221.1 | -
Nickel (+2) transport in via permease (no H+) | Nickel [periplasm] => Nickel [cytosol] | several | - | WP_029031089.1 | -
Nickle (Ni+2) transport out via proton antiport (periplasm) | Nickel [cytosol] + H+ [periplasm] => H+ [cytosol] + Nickel [periplasm] | several | - | WP_043540045.1 or WP_052341213.1 | -
Zinc (Zn+2) ABC transporter, efflux (periplasm) | ATP [cytosol] + H2O [cytosol] + Zinc [cytosol] => ADP [cytosol] + H+ [cytosol] + Phosphate [cytosol] + Zinc [periplasm] | several | 3.6.3.5 | WP_029032221.1 or WP_052340747.1 | -
Zinc transport in via permease (no H+) | Zinc [periplasm] => Zinc [cytosol] | several | - | WP_029032452.1 | -
Zinc (Zn+2) transport out via proton antiport (periplasm) | Zinc [cytosol] + H+ [periplasm] => H+ [cytosol] + Zinc [periplasm] | several | - | WP_043540045.1 or WP_052341213.1 | -